Organism: Psychrobacillus soli. Proteins placed by automatic annotation (unreviewed entries).

Sub-pathway: L-ornithine and urea from L-arginine
Step 1 of 1: arginase (EC 3.5.3.1). Genes: rocF (FG383_07000, A0A544TFK5)
  L-arginine + H2O = urea + L-ornithine [RHEA:20569]

Pathway: urea cycle (nitrogen metabolism) in Psychrobacillus soli.
